# Polyketide sugar unit biosynthesis - Domibacillus sp. DTU_2020_1001157_1_SI_ALB_TIR_016
KEGG pathway dom00523
Organism: Domibacillus sp. DTU_2020_1001157_1_SI_ALB_TIR_016 (Prokaryotes > Bacteria > Bacilli > Domibacillus)
Projected from a reference pathway through KEGG orthologs, so not all of it need apply to this organism.
Class: Metabolism > Metabolism of terpenoids and polyketides

## Reactions
- D-Glucose 1-phosphate => dTDP-glucose. dTTP + D-Glucose 1-phosphate <=> Diphosphate + dTDP-glucose (R02328, EC 2.7.7.24). Catalysed by glucose-1-phosphate thymidylyltransferase: RRU94_00595.
